Organism: Brevibacterium luteolum. Proteins placed by automatic annotation (unreviewed entries).

Sub-pathway: L-valine from pyruvate
Step 1 of 4: acetolactate synthase (EC 2.2.1.6). Genes: CJ198_06080 (A0A2N6PJI8), CJ198_06085 (A0A2N6PJJ5)
  2 pyruvate + H(+) = (2S)-2-acetolactate + CO2 [RHEA:25249]
Step 2 of 4: ketol-acid reductoisomerase (NADP(+)) (EC 1.1.1.86); ketol-acid reductoisomerase [NAD(P)(+)] (EC 1.1.1.383). Genes: ilvC (CJ198_06090, A0A2N6PJJ2)
  (2R)-2,3-dihydroxy-3-methylbutanoate + NADP(+) = (2S)-2-acetolactate + NADPH + H(+) [RHEA:22068]
  (2R,3R)-2,3-dihydroxy-3-methylpentanoate + NADP(+) = (S)-2-ethyl-2-hydroxy-3-oxobutanoate + NADPH + H(+) [RHEA:13493]
Step 3 of 4: dihydroxy-acid dehydratase (EC 4.2.1.9). Genes: ilvD (CJ198_06030, A0A2N6PJX4)
  (2R,3R)-2,3-dihydroxy-3-methylpentanoate = (S)-3-methyl-2-oxopentanoate + H2O [RHEA:27694]
  (2R)-2,3-dihydroxy-3-methylbutanoate = 3-methyl-2-oxobutanoate + H2O [RHEA:24809]
Step 4 of 4: branched-chain-amino-acid transaminase (EC 2.6.1.42). Genes: CJ198_06115 (A0A2N6PJL3)
  L-isoleucine + 2-oxoglutarate = (S)-3-methyl-2-oxopentanoate + L-glutamate [RHEA:24801]
  L-leucine + 2-oxoglutarate = 4-methyl-2-oxopentanoate + L-glutamate [RHEA:18321]
  L-valine + 2-oxoglutarate = 3-methyl-2-oxobutanoate + L-glutamate [RHEA:24813]

Pathway: L-valine biosynthesis (amino-acid biosynthesis) in Brevibacterium luteolum.
